Clusters of the STRING functional association network
Organism: Arachis hypogaea

Heat shock protein 70 family, and Nucleotide exchange factor Fes1: Ahy_B10g100794, Ahy_B09g094800, Ahy_B07g088663, Ahy_B06g081022, Ahy_B06g085064, Ahy_B05g075463, Ahy_B04g069022, Ahy_B04g071051, Ahy_B03g062379, Ahy_B03g064609, Ahy_B03g067926, Ahy_A10g049315, Ahy_A10g050889, Ahy_A09g044965, Ahy_A09g046565, Ahy_A07g031304, Ahy_A07g034993, Ahy_A05g022773, Ahy_A04g017181, Ahy_A04g019078, Ahy_A04g021555, Ahy_A04g021571, Ahy_A03g010724, Ahy_A03g013306, Ahy_A02g007134, Ahy_A01g003982, Ahy_A01g004742
Mixed, incl. Endoplasmic reticulum chaperone complex, and Hsp70 protein: Ahy_B10g100794, Ahy_B09g094800, Ahy_B07g088663, Ahy_B06g081022, Ahy_B06g085064, Ahy_B05g075463, Ahy_B04g069022, Ahy_B04g071051, Ahy_B03g062379, Ahy_B03g064609, Ahy_A10g049315, Ahy_A09g044965, Ahy_A09g046565, Ahy_A07g031304, Ahy_A07g034993, Ahy_A04g019078, Ahy_A04g021555, Ahy_A04g021571, Ahy_A03g010724, Ahy_A03g013306, Ahy_A02g007134, Ahy_A01g003982
Mixed, incl. Endoplasmic reticulum chaperone complex, and Nucleotide exchange factor Fes1: Ahy_B10g100794, Ahy_B09g094800, Ahy_B06g081022, Ahy_B06g085064, Ahy_B05g075463, Ahy_B04g069022, Ahy_B04g071051, Ahy_B03g064609, Ahy_A10g049315, Ahy_A09g044965, Ahy_A09g046565, Ahy_A07g031304, Ahy_A04g021555, Ahy_A04g021571, Ahy_A03g010724, Ahy_A03g013306, Ahy_A02g007134
Endoplasmic reticulum chaperone complex, and Nucleotide exchange factor Fes1: Ahy_B09g094800, Ahy_B06g081022, Ahy_B04g069022, Ahy_B04g071051, Ahy_B03g064609, Ahy_A10g049315, Ahy_A09g044965, Ahy_A09g046565, Ahy_A04g021555, Ahy_A04g021571, Ahy_A03g013306, Ahy_A02g007134
Endoplasmic reticulum chaperone complex: Ahy_B06g081022, Ahy_B03g064609, Ahy_A09g044965, Ahy_A04g021571, Ahy_A02g007134
Mixed, incl. Chaperone DnaK, and Chaperone DnaJ: Ahy_B03g067926, Ahy_A10g050889, Ahy_A05g022773, Ahy_A04g017181, Ahy_A01g004742
Mixed, incl. GrpE, and Chaperonin Cpn60, conserved site: Ahy_B10g101929, Ahy_B06g083845, Ahy_B04g069085, Ahy_B04g071050, Ahy_B03g068552
Chaperonin Cpn60/GroEL, and GroES chaperonin family: Ahy_B10g101863, Ahy_B09g095967, Ahy_B09g098392, Ahy_B09g098393, Ahy_B08g091738, Ahy_B08g091745, Ahy_B08g092344, Ahy_B05g076676, Ahy_B04g069270, Ahy_B04g070770, Ahy_B04g071479, Ahy_B03g065281, Ahy_B01g052261, Ahy_A10g047357, Ahy_A10g050306, Ahy_A09g042889, Ahy_A09g042888, Ahy_A09g046152, Ahy_A07g033600, Ahy_A07g034851, Ahy_A07g036958, Ahy_A07g036963, Ahy_A07g037256, Ahy_A06g028933, Ahy_A05g022127, Ahy_A04g021384, Ahy_A03g013724, Ahy_A02g007804
Chaperonin Cpn60/GroEL, and GroES chaperonin family: Ahy_B10g101863, Ahy_B09g095967, Ahy_B09g098392, Ahy_B09g098393, Ahy_B08g091738, Ahy_B08g091745, Ahy_B08g092344, Ahy_B05g076676, Ahy_B04g071479, Ahy_B01g052261, Ahy_A10g047357, Ahy_A09g042889, Ahy_A09g042888, Ahy_A09g046152, Ahy_A07g033600, Ahy_A07g036958, Ahy_A07g036963, Ahy_A05g022127, Ahy_A03g013724, Ahy_A02g007804
Chaperonin Cpn60, conserved site, and GroES chaperonin family: Ahy_B09g095967, Ahy_B09g098392, Ahy_B05g076676, Ahy_B01g052261, Ahy_A09g046152, Ahy_A07g036963
Chaperonin Cpn60/GroEL, and Chaperonin Cpn20: Ahy_B08g091738, Ahy_B04g071479, Ahy_A09g042889, Ahy_A07g033600, Ahy_A05g022127, Ahy_A03g013724
Mixed, incl. Response to cycloheximide, and Serine/threonine-protein kinase-like protein CCR3/CCR4: Ahy_B10g102627, Ahy_A09g044248, Ahy_A07g034393, Ahy_A06g028018, Ahy_A05g022987
Mixed, incl. NAD(P)H-quinone oxidoreductase subunit T-like, and Regulation of isopentenyl diphosphate biosynthetic process, methylerythritol 4-phosphate pathway: Ahy_B04g069180, Ahy_A10g046832, Ahy_A06g027863, Ahy_A03g015837, Ahy_A03g016091
Domain of unknown function (DUF1977), and DnaJ homolog subfamily A member 1/2-like: Ahy_B10g100643, Ahy_B04g070287, Ahy_B03g065749, Ahy_B02g057955, Ahy_B01g056171, HSP71.8, Ahy_A07g032336, Ahy_A05g021914, Ahy_A04g020825, Ahy_A02g009494, Ahy_A01g000461, Ahy_A01g001390, Ahy_A01g002740
Domain of unknown function (DUF1977), and DnaJ homolog subfamily A member 1/2-like: Ahy_B10g100643, Ahy_B04g070287, Ahy_B02g057955, HSP71.8, Ahy_A04g020825, Ahy_A02g009494, Ahy_A01g000461, Ahy_A01g001390
Mixed, incl. Response to cycloheximide, and Serine/threonine-protein kinase-like protein CCR3/CCR4: Ahy_B08g091934, Ahy_B07g087980, Ahy_B06g081306, Ahy_B03g063207, Ahy_A01g004850
Mixed, incl. SH3 domain, and Amidase: Ahy_B10g101249, Ahy_B03g068853, Ahy_A09g042354, Ahy_A04g019097, Ahy_A03g013343
Nucleotide exchange factor Fes1, and Molecular chaperone regulator BAG: Ahy_B07g087014, Ahy_B04g069040, Ahy_B02g060750, Ahy_B01g052346, Ahy_A07g037359, Ahy_A05g022054
DnaJ domain, and LRAT domain: A0A444WUM7, Ahy_B10g100760, Ahy_B09g095381, Ahy_B06g080295, Ahy_B03g065877, Ahy_B03g067660, Ahy_B01g051985, Ahy_B01g051987, Ahy_B01g055168, Ahy_A10g046786, Ahy_A09g045964, Ahy_A08g039143, Ahy_A07g037400, Ahy_A06g026815, Ahy_A06g029257, Ahy_A04g017169, Ahy_A04g017200, Ahy_A03g016190, Ahy_A01g004175, Ahy_A01g004526, Ahy_A01g004524
Mixed, incl. Hsp70 protein, and 4Fe-4S single cluster domain of Ferredoxin I: A0A444WUM7, Ahy_B09g095381, Ahy_B06g080295, Ahy_B03g067660, Ahy_B01g055168, Ahy_A10g046786, Ahy_A08g039143, Ahy_A07g037400, Ahy_A04g017169, Ahy_A04g017200, Ahy_A03g016190, Ahy_A01g004526, Ahy_A01g004524
Mixed, incl. 4Fe-4S single cluster domain of Ferredoxin I, and Hsp70 protein: A0A444WUM7, Ahy_B09g095381, Ahy_B01g055168, Ahy_A10g046786, Ahy_A03g016190
Mixed, incl. LRAT domain, and Protein of unknown function DUF2921: Ahy_B10g100760, Ahy_B03g065877, Ahy_B01g051985, Ahy_B01g051987, Ahy_A09g045964, Ahy_A06g026815, Ahy_A06g029257, Ahy_A01g004175
Mixed, incl. LEAF RUST 10 DISEASE-RESISTANCE LOCUS RECEPTOR-LIKE PROTEIN KINASE-like 1.1/1.2/1.3/1.4/1.5, and Proline-rich receptor-like protein kinase PERK1-13-like: A0A444WPM4, Ahy_B10g103484, Ahy_B10g103799, Ahy_B09g095592, Ahy_B05g075141, Ahy_B05g079447, Ahy_B03g063323, Ahy_B02g060611, Ahy_A10g049024, Ahy_A09g042078, Ahy_A09g042079, Ahy_A09g045839, Ahy_A08g038166, Ahy_A07g033805, Ahy_A07g034039, Ahy_A07g035573, Ahy_A07g036302, Ahy_A05g022977, Ahy_A04g017503, Ahy_A03g011095, Ahy_A02g007437, Ahy_A02g010096
Heat shock protein Hsp90 family, and Hsp90 protein binding: Ahy_B10g103432, Ahy_B10g103751, Ahy_B10g106553, Ahy_B09g099264, Ahy_B09g099968, Ahy_B09g100176, Ahy_B09g100273, Ahy_B09g100267, Ahy_B07g088850, Ahy_B07g088881, Ahy_B06g080137, Ahy_B06g080538, Ahy_B05g073887, Ahy_B05g073905, Ahy_B05g074542, Ahy_B05g076766, Ahy_B05g078917, Ahy_B03g061685, Ahy_B03g064220, Ahy_B03g064569, Ahy_B03g065188, Ahy_B03g065897, Ahy_B03g067059, Ahy_B02g058722, Ahy_B02g059074, Ahy_B02g059781, Ahy_B01g052015, Ahy_B01g053858, Ahy_A10g046807, Ahy_A10g047498, Ahy_A10g049466, Ahy_A09g041594, Ahy_A09g042414, Ahy_A09g042522, Ahy_A09g042527, Ahy_A09g043979, Ahy_A08g037662, Ahy_A08g039622, Ahy_A07g031110, Ahy_A07g034704, Ahy_A06g026620, Ahy_A06g027034, Ahy_A06g029133, Ahy_A05g021902, Ahy_A05g022107, Ahy_A05g023430, Ahy_A05g024661, Ahy_A05g024926, Ahy_A05g025542, Ahy_A04g019360, Ahy_A03g012679, Ahy_A03g014283, Ahy_A02g005066, Ahy_A02g005954, Ahy_A02g009273, Ahy_A01g004548
Mixed, incl. LEAF RUST 10 DISEASE-RESISTANCE LOCUS RECEPTOR-LIKE PROTEIN KINASE-like 1.1/1.2/1.3/1.4/1.5, and AGC-kinase, C-terminal: A0A444WPM4, Ahy_B09g095592, Ahy_B05g075141, Ahy_B05g079447, Ahy_B02g060611, Ahy_A10g049024, Ahy_A09g042078, Ahy_A09g045839, Ahy_A07g033805, Ahy_A07g034039, Ahy_A05g022977, Ahy_A03g011095, Ahy_A02g007437
Heat shock protein Hsp90 family, and CS domain: Ahy_B10g103432, Ahy_B10g103751, Ahy_B09g099264, Ahy_B09g099968, Ahy_B09g100176, Ahy_B09g100273, Ahy_B09g100267, Ahy_B07g088850, Ahy_B07g088881, Ahy_B06g080538, Ahy_B05g073887, Ahy_B05g073905, Ahy_B05g074542, Ahy_B05g076766, Ahy_B05g078917, Ahy_B03g061685, Ahy_B03g064220, Ahy_B03g064569, Ahy_B03g065188, Ahy_B03g067059, Ahy_B02g058722, Ahy_B02g059074, Ahy_B02g059781, Ahy_B01g052015, Ahy_B01g053858, Ahy_A10g046807, Ahy_A09g041594, Ahy_A09g042414, Ahy_A09g042522, Ahy_A09g042527, Ahy_A09g043979, Ahy_A08g037662, Ahy_A07g031110, Ahy_A07g034704, Ahy_A06g026620, Ahy_A06g027034, Ahy_A05g021902, Ahy_A05g022107, Ahy_A05g024661, Ahy_A05g024926, Ahy_A05g025542, Ahy_A04g019360, Ahy_A03g012679, Ahy_A02g005066, Ahy_A02g005954, Ahy_A02g009273, Ahy_A01g004548
Hsp90 protein binding, and Heat shock protein Hsp90, N-terminal: Ahy_B10g103432, Ahy_B09g099264, Ahy_B09g100267, Ahy_B07g088881, Ahy_B06g080538, Ahy_B05g074542, Ahy_B03g061685, Ahy_B03g064569, Ahy_B03g067059, Ahy_B02g058722, Ahy_B02g059074, Ahy_B02g059781, Ahy_B01g052015, Ahy_B01g053858, Ahy_A10g046807, Ahy_A09g041594, Ahy_A09g042522, Ahy_A06g026620, Ahy_A06g027034, Ahy_A05g024926, Ahy_A05g025542, Ahy_A04g019360, Ahy_A03g012679, Ahy_A02g005066, Ahy_A02g005954, Ahy_A02g009273, Ahy_A01g004548
Mixed, incl. Heat shock protein Hsp90, N-terminal, and Co-chaperone protein p23-like: Ahy_B10g103432, Ahy_B09g100267, Ahy_B07g088881, Ahy_B06g080538, Ahy_B03g061685, Ahy_B03g067059, Ahy_B02g058722, Ahy_B02g059074, Ahy_B02g059781, Ahy_B01g052015, Ahy_B01g053858, Ahy_A09g041594, Ahy_A09g042522, Ahy_A06g026620, Ahy_A06g027034, Ahy_A05g024926, Ahy_A05g025542, Ahy_A03g012679, Ahy_A02g005066, Ahy_A02g009273, Ahy_A01g004548
Heat shock protein Hsp90, N-terminal, and Co-chaperone protein p23-like: Ahy_B07g088881, Ahy_B06g080538, Ahy_B03g067059, Ahy_B02g058722, Ahy_B02g059074, Ahy_B02g059781, Ahy_B01g052015, Ahy_B01g053858, Ahy_A09g041594, Ahy_A09g042522, Ahy_A06g026620, Ahy_A05g025542, Ahy_A03g012679, Ahy_A02g005066, Ahy_A01g004548
Co-chaperone protein p23-like, and Heat shock protein Hsp90, N-terminal: Ahy_B06g080538, Ahy_B03g067059, Ahy_B02g058722, Ahy_B01g052015, Ahy_A09g041594, Ahy_A09g042522
Mixed, incl. AGC-kinase, C-terminal, and LEAF RUST 10 DISEASE-RESISTANCE LOCUS RECEPTOR-LIKE PROTEIN KINASE-like 1.1/1.2/1.3/1.4/1.5: A0A444WPM4, Ahy_B09g095592, Ahy_B05g075141, Ahy_B02g060611, Ahy_A09g045839, Ahy_A07g033805, Ahy_A05g022977, Ahy_A02g007437
Vegetative phase change, and Heat shock protein Hsp90, N-terminal: Ahy_B07g088881, Ahy_B02g059781, Ahy_A05g025542, Ahy_A02g005066, Ahy_A01g004548
Mixed, incl. Vegetative phase change, and Co-chaperone protein p23-like: Ahy_B10g103432, Ahy_B09g100267, Ahy_B03g061685, Ahy_A06g027034, Ahy_A02g009273
Mixed, incl. Co-chaperone protein p23-like, and Activator of Hsp90 ATPase, N-terminal: Ahy_B09g099264, Ahy_B05g074542, Ahy_B03g064569, Ahy_A10g046807, Ahy_A04g019360, Ahy_A02g005954
Hsp90 protein, and Protein Sgt1-like: Ahy_B10g103751, Ahy_B09g099968, Ahy_B09g100176, Ahy_B09g100273, Ahy_B07g088850, Ahy_B05g073887, Ahy_B05g073905, Ahy_B05g076766, Ahy_B05g078917, Ahy_B03g064220, Ahy_B03g065188, Ahy_A09g042414, Ahy_A09g042527, Ahy_A09g043979, Ahy_A08g037662, Ahy_A07g031110, Ahy_A07g034704, Ahy_A05g021902, Ahy_A05g022107, Ahy_A05g024661
SGS domain , and Hsp90 protein: Ahy_B09g100176, Ahy_B07g088850, Ahy_B05g078917, Ahy_B03g064220, Ahy_B03g065188, Ahy_A09g042527, Ahy_A08g037662, Ahy_A05g021902, Ahy_A05g022107, Ahy_A05g024661
SGS domain , and CHORD domain: Ahy_B09g100176, Ahy_B07g088850, Ahy_B03g064220, Ahy_A05g021902, Ahy_A05g024661
SGS domain , and Response to chlorate: Ahy_B05g078917, Ahy_B03g065188, Ahy_A09g042527, Ahy_A08g037662, Ahy_A05g022107
Hsp90 protein, and CHORD domain: Ahy_B09g099968, Ahy_B05g073887, Ahy_B05g073905, Ahy_A09g042414, Ahy_A09g043979, Ahy_A07g031110, Ahy_A07g034704
Mixed, incl. Vegetative phase change, and Co-chaperone protein p23-like: Ahy_B10g106553, Ahy_A10g047498, Ahy_A10g049466, Ahy_A08g039622, Ahy_A06g029133
